Tetrahydrofolate interconversion in Strongylus vulgaris

Class: One-carbon metabolism. Proteins placed by automatic annotation (unreviewed entries).

Other members. Genes: SVUK_LOCUS3694 (A0A3P7IGJ7), SVUK_LOCUS15894 (A0A3P7JC16), SVUK_LOCUS4113 (A0A3P7KCX9), SVUK_LOCUS17370 (A0A3P7LTE2), SVUK_LOCUS18326 (A0A3P7LW64)
